RNA processing > messenger ribonucleoparticle (mRNP) export > TREX-2 mRNP trafficking complex > scaffold component GANP/SAC3
Secale cereale, MapMan bin assignment (PLAZA 5.0)

Identifier: 16.10.2.1
Parent bin: RNA processing > messenger ribonucleoparticle (mRNP) export > TREX-2 mRNP trafficking complex

Genes assigned to this bin (5):
GWHGASIY003765, GWHGASIY004165, GWHGASIY006996, GWHGASIY016557, GWHGASIY019738
